Phospholipid metabolism in Marinobacter confluentis

Class: Lipid metabolism. Proteins placed by automatic annotation (unreviewed entries).

Member: acyl phosphate:glycerol-3-phosphate acyltransferase (EC 2.3.1.275). Genes: plsY (E5Q11_16065, A0A4Z1C5A1)
  an acyl phosphate + sn-glycerol 3-phosphate = a 1-acyl-sn-glycero-3-phosphate + phosphate [RHEA:34075]
Member: phosphate acyltransferase (EC 2.3.1.274). Genes: plsX (E5Q11_01860, A0A4Z1C4L9)
  a fatty acyl-[ACP] + phosphate = an acyl phosphate + holo-[ACP] [RHEA:42292]
